Pathway: Nucleotide excision repair - Aeromonas sanarellii
KEGG pathway asaa03420
Organism: Aeromonas sanarellii (Prokaryotes > Bacteria > other Gammaproteobacteria > Aeromonas)
Projected from a reference pathway through KEGG orthologs, so not all of it need apply to this organism.
Class: Genetic Information Processing > Replication and repair

Genes
  uvrA (KXJ75_22130): excinuclease ABC subunit UvrA [K03701]
  uvrD (KXJ75_00815): DNA helicase II [K03657; EC 5.6.2.4]
  KXJ75_10615: ATP-dependent helicase [K03657; EC 5.6.2.4]
  polA (KXJ75_00655): DNA polymerase I [K02335; EC 2.7.7.7]
  ligA (KXJ75_17565): NAD-dependent DNA ligase LigA [K01972; EC 6.5.1.2]
